EMBL GEMs Mycoplasma mycoides subsp mycoides SC str PG1: Transport, Outer Membrane Porin
Organism: Mycoplasma mycoides subsp mycoides SC str PG1
8 reactions.
The model file names no subsystems; reactions are grouped by the subsystem or pathway that their identifiers have in BiGG, VMH, KEGG or MetaCyc, so a group may be only a fragment of its pathway.

reaction | equation | compartment | EC | gene rule | PMID
ACMUMtex: N-acetylmuramate transport via diffusion (extracellular to periplasm) | N-Acetylmuramate [extracellular space] -> N-Acetylmuramate [periplasm] | several | - | - | -
FE3tex: Iron (III) transport via diffusion (extracellular to periplasm) | Fe3+ [extracellular space] <-> Fe3+ [periplasm] | several | - | - | -
G3PGtex: Glycerophoglycerol transport via diffusion (extracellular to periplasm) | Glycerophosphoglycerol [extracellular space] <-> Glycerophosphoglycerol [periplasm] | several | - | - | -
GLYC3Ptex: Glycerol-3-phosphate transport via diffusion (extracellular to periplasm) | Glycerol 3-phosphate [extracellular space] <-> Glycerol 3-phosphate [periplasm] | several | - | - | -
H2Otex: H2O transport via diffusion (extracellular to periplasm) | H2O [extracellular space] <-> H2O [periplasm] | several | - | none (spontaneous) | -
MG2tex: Magnesium (Mg+2) transport via diffusion (extracellular to periplasm) | Magnesium [extracellular space] <-> Magnesium [periplasm] | several | - | - | -
NH4tex: Ammonia transport via diffusion (extracellular to periplasm) | Ammonium [extracellular space] <-> Ammonium [periplasm] | several | - | none (spontaneous) | -
PItex: Phosphate transport via diffusion (extracellular to periplasm) | Phosphate [extracellular space] <-> Phosphate [periplasm] | several | - | - | -